Organism: Methylacidiphilum caldifontis. Proteins placed by automatic annotation (unreviewed entries).

Sub-pathway: phenylpyruvate from prephenate
Step 1 of 1: prephenate dehydratase (EC 4.2.1.51). Genes: A7Q10_01055 (A0A4Y8P9J7)
  prephenate + H(+) = 3-phenylpyruvate + CO2 + H2O [RHEA:21648]

Pathway: L-phenylalanine biosynthesis (amino-acid biosynthesis) in Methylacidiphilum caldifontis.
